Tricarboxylic acid cycle in Balaenoptera musculus

Class: Carbohydrate metabolism. Proteins placed by automatic annotation (unreviewed entries).

Sub-pathway: isocitrate from oxaloacetate
Step 1 of 2: citrate synthase (unknown stereospecificity) (EC 2.3.3.16); citrate (Si)-synthase (EC 2.3.3.1). Genes: CS (A0A8B8YNV3)
  oxaloacetate + acetyl-CoA + H2O = citrate + CoA + H(+) [RHEA:16845]
Step 2 of 2: aconitate hydratase (EC 4.2.1.3). Genes: ACO2 (A0A8B8YHU6)
  citrate = D-threo-isocitrate [RHEA:10336]

Sub-pathway: succinyl-CoA from 2-oxoglutarate (dehydrogenase route)
Step 1 of 1: dihydrolipoyllysine-residue succinyltransferase (EC 2.3.1.61). Genes: DLST (A0A8C0CPM9)
  N(6)-[(R)-dihydrolipoyl]-L-lysyl-[protein] + succinyl-CoA = N(6)-[(R)-S(8)-succinyldihydrolipoyl]-L-lysyl-[protein] + CoA [RHEA:15213]

Sub-pathway: succinate from succinyl-CoA (ligase route)
Step 1 of 1: succinate--CoA ligase (ADP-forming) (EC 6.2.1.5). Genes: SUCLA2 (A0A8C0DJ21)
  succinate + ATP + CoA = succinyl-CoA + ADP + phosphate [RHEA:17661]
Step 1 of 1: succinate--CoA ligase (ADP-forming) (EC 6.2.1.5); succinate--CoA ligase (GDP-forming) (EC 6.2.1.4). Genes: SUCLG1 (A0A8B8Z347)
  succinate + ATP + CoA = succinyl-CoA + ADP + phosphate [RHEA:17661]
  GTP + succinate + CoA = succinyl-CoA + GDP + phosphate [RHEA:22120]
Step 1 of 1: succinate--CoA ligase (GDP-forming) (EC 6.2.1.4). Genes: SUCLG2 (A0A8C0DTG7)
  GTP + succinate + CoA = succinyl-CoA + GDP + phosphate [RHEA:22120]

Sub-pathway: fumarate from succinate (eukaryal route)
Step 1 of 1: succinate dehydrogenase (EC 1.3.5.1). Genes: SDHB (A0A8B8XF67)
  a quinone + succinate = fumarate + a quinol [RHEA:40523]
  (R)-malate + a quinone = enol-oxaloacetate + a quinol [RHEA:79827]
  (S)-malate + a quinone = enol-oxaloacetate + a quinol [RHEA:79831]
Step 1 of 1: succinate dehydrogenase (EC 1.3.5.1). Genes: SDHA (A0A8B8X3J5)
  a quinone + succinate = fumarate + a quinol [RHEA:40523]
  (R)-malate + a quinone = enol-oxaloacetate + a quinol [RHEA:79827]
  (S)-malate + a quinone = enol-oxaloacetate + a quinol [RHEA:79831]
  a ubiquinone + succinate = a ubiquinol + fumarate [RHEA:13713]
Step 1 of 1: succinate dehydrogenase (EC 1.3.5.1). Genes: SDHA (A0A8B8X7U1)
  a quinone + succinate = fumarate + a quinol [RHEA:40523]
  (S)-malate + a quinone = enol-oxaloacetate + a quinol [RHEA:79831]
  (R)-malate + a quinone = enol-oxaloacetate + a quinol [RHEA:79827]
  a ubiquinone + succinate = a ubiquinol + fumarate [RHEA:13713]

Sub-pathway: (S)-malate from fumarate
Step 1 of 1: fumarate hydratase (EC 4.2.1.2). Genes: FH (A0A8B8XZ05)
  (S)-malate = fumarate + H2O [RHEA:12460]
